Pathway: Ascorbate and aldarate metabolism - Luteibacter rhizovicinus DSM 16549
KEGG pathway lrz00053
Organism: Luteibacter rhizovicinus DSM 16549 (Prokaryotes > Bacteria > other Gammaproteobacteria > Luteibacter)
Projected from a reference pathway through KEGG orthologs, so not all of it need apply to this organism.
Class: Metabolism > Carbohydrate metabolism

[UDP-GlcA/GalA biosynthesis, UDP-Glc => UDP-GlcA => UDP-GalA (module M00999, complete in this genome)]
Step 1: UDP-glucose => UDP-glucuronate. UDP-glucose + H2O + 2 NAD+ <=> UDP-glucuronate + 2 NADH + 2 H+ (R00286, EC 1.1.1.22). Catalysed by UDPglucose 6-dehydrogenase: BJI69_16100.
Step 2: UDP-glucuronate <=> UDP-D-galacturonate (R01385, EC 5.1.3.6). Catalysed by UDP-glucuronate 4-epimerase: BJI69_13275, BJI69_17060.

[Further reactions]
D-Glucuronate <=> L-Gulonate. L-Gulonate + NADP+ <=> D-Glucuronate + NADPH + H+ (R01481, EC 1.1.1.2). Catalysed by alcohol dehydrogenase (NADP+): BJI69_07125.
L-Galactose => L-Galactono-1,4-lactone. L-Galactose + NAD+ <=> L-Galactono-1,4-lactone + NADH + H+ (R07675, EC 1.1.1.122). Catalysed by D-threo-aldose 1-dehydrogenase: BJI69_18690.
D-Glucuronolactone <=> D-Glucarate. D-Glucuronolactone + NAD+ + 2 H2O <=> D-Glucarate + NADH + H+ (R02957, EC 1.2.1.3). Catalysed by aldehyde dehydrogenase (NAD+): BJI69_01035.
2,5-Dioxopentanoate <=> 2-Oxoglutarate. 2,5-Dioxopentanoate + NADP+ + H2O <=> 2-Oxoglutarate + NADPH + H+ (R00264, EC 1.2.1.3). Catalysed by aldehyde dehydrogenase (NAD+): BJI69_01035.
L-Arabinono-1,4-lactone <=> L-Arabinonate. L-Arabinono-1,4-lactone + H2O <=> L-Arabinonate (R02526, EC 3.1.1.15). Catalysed by L-arabinonolactonase: BJI69_09270.

[Modules complete in this genome]
UDP-GlcA/GalA biosynthesis, UDP-Glc => UDP-GlcA => UDP-GalA (M00999)
